# Solute transport > carrier-mediated transport > MFS superfamily

Organism: Cardamine hirsuta
Source: MapMan bin assignment (PLAZA 5.0)

Solute transport > carrier-mediated transport > MFS superfamily > SP family (51):
- CARHR007050
- CARHR008800
- CARHR008830
- CARHR008840
- CARHR011500
- CARHR020030
- CARHR021270
- CARHR029210
- CARHR033900
- CARHR040360
- CARHR055870
- CARHR059780
- CARHR068550
- CARHR070680
- CARHR077110
- CARHR079470
- CARHR079480
- CARHR079490
- CARHR079500
- CARHR079740
- CARHR080460
- CARHR094250
- CARHR095460
- CARHR095470
- CARHR096200
- CARHR103990
- CARHR106420
- CARHR106430
- CARHR109080
- CARHR111450
- CARHR129990
- CARHR138410
- CARHR143410
- CARHR161070
- CARHR185940
- CARHR185950
- CARHR187060
- CARHR187120
- CARHR190270
- CARHR194150
- CARHR196170
- CARHR197150
- CARHR222880
- CARHR228150
- CARHR243630
- CARHR245020
- CARHR249630
- CARHR252790
- CARHR252800
- CARHR275290
- CARHR285290

Solute transport > carrier-mediated transport > MFS superfamily > nitrate transporter (NRT2) (6):
CARHR007910 CARHR150910 CARHR013290 CARHR274450 CARHR274460 CARHR198750

Solute transport > carrier-mediated transport > MFS superfamily > N-acetylglucosamine transporter (NGT) (1):
CARHR018600

Solute transport > carrier-mediated transport > MFS superfamily > organic anion transporter (OATP) (3):
- CARHR114010
- CARHR278460
- CARHR279660

Solute transport > carrier-mediated transport > MFS superfamily > iron-regulated metal cation transporter (FPN) (3):
CARHR209750 CARHR133140 CARHR186710

Solute transport > carrier-mediated transport > MFS superfamily > ATP:ADP antiporter (NTT) (2):
CARHR016050 CARHR016060

Solute transport > carrier-mediated transport > MFS superfamily > molybdate anion transporter (MOT2) (5):
CARHR114450 CARHR046260 CARHR235440 CARHR158250 CARHR189070

Solute transport > carrier-mediated transport > MFS superfamily > anion transporter (Fabaceae-N70) (21):
CARHR128430, CARHR287470, CARHR222410, CARHR120960, CARHR176880, CARHR068080, CARHR287050, CARHR075290, CARHR123620, CARHR226240, CARHR222400, CARHR133960, CARHR019570, CARHR075030, CARHR016250, CARHR243230, CARHR074050, CARHR199220, CARHR133970, CARHR128420, CARHR128410

Solute transport > carrier-mediated transport > MFS superfamily > solute transporter (UNE2) (4):
CARHR071590 CARHR109180 CARHR203100 CARHR245150

Solute transport > carrier-mediated transport > MFS superfamily > DHA-1 family (9):
- CARHR048630
- CARHR107310
- CARHR230050
- CARHR199690
- CARHR107300
- CARHR107280
- CARHR180450
- CARHR254500
- CARHR199700

Solute transport > carrier-mediated transport > MFS superfamily > OCT family (7):
CARHR016850, CARHR016860, CARHR066230, CARHR073020, CARHR073070, CARHR087610, CARHR096470

Solute transport > carrier-mediated transport > MFS superfamily > sugar transporter (SUT/SUC) (8):
CARHR010080, CARHR023080, CARHR064690, CARHR064700, CARHR145290, CARHR179040, CARHR206880, CARHR260550

Solute transport > carrier-mediated transport > MFS superfamily > small solute transporter (BT1) (8):
CARHR003920, CARHR125850, CARHR268200, CARHR188440, CARHR202470, CARHR005910, CARHR073480, CARHR034490

Solute transport > carrier-mediated transport > MFS superfamily > phosphate transporter (PHT1) (10):
- CARHR021290
- CARHR069990
- CARHR126780
- CARHR133660
- CARHR164620
- CARHR180240
- CARHR180250
- CARHR180260
- CARHR180280
- CARHR180290

Solute transport > carrier-mediated transport > MFS superfamily > phosphate transporter (PHT4) (6):
CARHR122970, CARHR132640, CARHR155620, CARHR178760, CARHR192460, CARHR248490

Solute transport > carrier-mediated transport > MFS superfamily > organic phosphate/glycerol-3-phosphate permease (G3P) (5):
- CARHR105110
- CARHR156060
- CARHR030010
- CARHR232620
- CARHR224250

Solute transport > carrier-mediated transport > MFS superfamily > anion transporter (NRT1/PTR) (62):
CARHR012470 CARHR019530 CARHR022910 CARHR022920 CARHR022930 CARHR022940 CARHR022950 CARHR024820 CARHR024880 CARHR025000 CARHR031900 CARHR032890 CARHR042330 CARHR049920 CARHR049930 CARHR052580 CARHR052590 CARHR052600 CARHR053410 CARHR061360 CARHR062930 CARHR062940 CARHR062950 CARHR064930 CARHR064940
CARHR064960 CARHR064980 CARHR064990 CARHR075630 CARHR091350 CARHR091360 CARHR091370 CARHR097610 CARHR101650 CARHR101680 CARHR101690 CARHR118720 CARHR132450 CARHR132680 CARHR135570 CARHR144630 CARHR144670 CARHR149950 CARHR149960 CARHR149970 CARHR149980 CARHR156680 CARHR163860 CARHR164050 CARHR164350
CARHR175880 CARHR175890 CARHR185120 CARHR193270 CARHR198370 CARHR200030 CARHR201650 CARHR211500 CARHR228400 CARHR276480 CARHR276520 CARHR283680

Identifier: 24.2.2
Parent bin: Solute transport > carrier-mediated transport
Child terms with annotated genes: Solute transport > carrier-mediated transport > MFS superfamily > SP family (51); Solute transport > carrier-mediated transport > MFS superfamily > nitrate transporter (NRT2) (6); Solute transport > carrier-mediated transport > MFS superfamily > N-acetylglucosamine transporter (NGT) (1); Solute transport > carrier-mediated transport > MFS superfamily > organic anion transporter (OATP) (3); Solute transport > carrier-mediated transport > MFS superfamily > iron-regulated metal cation transporter (FPN) (3); Solute transport > carrier-mediated transport > MFS superfamily > ATP:ADP antiporter (NTT) (2); Solute transport > carrier-mediated transport > MFS superfamily > molybdate anion transporter (MOT2) (5); Solute transport > carrier-mediated transport > MFS superfamily > anion transporter (Fabaceae-N70) (21); Solute transport > carrier-mediated transport > MFS superfamily > solute transporter (UNE2) (4); Solute transport > carrier-mediated transport > MFS superfamily > DHA-1 family (9); Solute transport > carrier-mediated transport > MFS superfamily > OCT family (7); Solute transport > carrier-mediated transport > MFS superfamily > sugar transporter (SUT/SUC) (8); Solute transport > carrier-mediated transport > MFS superfamily > small solute transporter (BT1) (8); Solute transport > carrier-mediated transport > MFS superfamily > phosphate transporter (PHT1) (10); Solute transport > carrier-mediated transport > MFS superfamily > phosphate transporter (PHT4) (6); Solute transport > carrier-mediated transport > MFS superfamily > organic phosphate/glycerol-3-phosphate permease (G3P) (5); Solute transport > carrier-mediated transport > MFS superfamily > anion transporter (NRT1/PTR) (62)
